Menaquinone biosynthesis in Methanoculleus thermophilus

Class: Quinol/quinone metabolism. Proteins placed by automatic annotation (unreviewed entries).

Other members. Genes: SAMN04488571_10513 (A0A1G8ZU47)
